Pathway: Neuroactive ligand signaling - Centruroides vittatus (striped bark scorpion)
KEGG pathway cvs04082
Organism: Centruroides vittatus (striped bark scorpion) (Eukaryotes > Animals > other Arthropods > Chelicerates)
The steps and any description are KEGG's general ones. This genome's genes are matched to them by orthology.
Only part of this genome's gene assignments is listed here.
Class: Environmental Information Processing > Signaling molecules and interaction

Interactions and regulation (reference wiring, genes placed by orthology)
* Key: -> activation, -| inhibition, => induced expression, =| repressed expression, --- binding, -+- dissociation, ..> indirect effect, -/- lost interaction, ... state change.
* L-Glutamate is linked to mGluR/136975507 [GRM3]/136977914 [GRM8], 136972791 [GRIN1], 136977231 [GRIA2] group (136977231 [GRIA2], 136968165 [GRIA3], 136975157 [GRIA3], 136976691 [GRIA3], 136981749 [GRIA3]), 136977170 [GRIK2] and Eaat1 group (Eaat1, 136977589 [SLC1A2], 136980717 [SLC1A2], 136977310 [SLC1A3]) (relation type not given)
* mGluR/136975507 [GRM3]/136977914 [GRM8] -> Galphai group (Galphai, Gbeta13F, 136982004 [GNB5], 136973845 [GNG7])
* Galphai group -| Ac3 group (Ac3, Ac13E, 136985683 [ADCY1], 136974092 [ADCY5])
* Calcium cation/Sodium cation is linked to 136972791 [GRIN1] (relation type not given)
* Sodium cation is linked to 136977231 [GRIA2] group (relation type not given)
* Galphas -> Ac3 group
* Ac3 group is linked to 136978529 [PKA]/136983619 [PKA] via 3',5'-Cyclic AMP
* L-Adrenaline/L-Noradrenaline is linked to 136982396 [ADRA1B], 136984166 [ADRB1]/136979361 [ADRB2] and 136970469 [SLC6A2]/136983947 [SLC6A2] (relation type not given)
* 136984166 [ADRB1]/136979361 [ADRB2] -> Galphas
* L-Adrenaline/L-Noradrenaline is linked to 136968224 [SLC18A1_2] group (136968224 [SLC18A1_2], 136968580 [SLC18A1_2], 136968605 [SLC18A1_2], 136975342 [SLC18A1_2]) (relation type not given)
* Sodium cation/Calcium cation is linked to 136977170 [GRIK2] (relation type not given)
* L-Glutamate is linked to 136974914 [SLC17A6_7_8]/136982845 [SLC17A6_7_8] (relation type not given)
* Histamine is linked to 136974897 [HRH1] (relation type not given)
* Histamine is linked to 136968224 [SLC18A1_2] group (relation type not given)
* 4-Aminobutanoate is linked to 136983141 [GABBR], 136981743 [GABRA] group (136981743 [GABRA], 136981766 [GABRA], 136968175 [GABRB], 136981745 [GABRB]) and Gat group (Gat, 136977527 [SLC6A1], 136981403 [SLC6A1], 136977469 [SLC6A12], 136988462 [SLC6A12]) (relation type not given)
* 136983141 [GABBR] -> Galphai group
* Glycine is linked to 136971547 [SLC6A5_9] group (136971547 [SLC6A5_9], 136974805 [SLC6A5_9], 136975067 [SLC6A5_9], 136975104 [SLC6A5_9], 136975107 [SLC6A5_9], 136978072 [SLC6A5_9], 136978901 [SLC6A5_9], 136981940 [SLC6A5_9], 136982564 [SLC6A5_9], 136982579 [SLC6A5_9], 136984883 [SLC6A5_9], 136987873 [SLC6A5_9], 136987889 [SLC6A5_9], 136988720 [SLC6A5_9]) (relation type not given)
* 4-Aminobutanoate is linked to mah/VGAT (relation type not given)
* Glycine is linked to mah/VGAT (relation type not given)
* ATP is linked to 136980157 [P2RX4] (relation type not given)
* Adenosine is linked to 136982612 [ADORA2A]/136978635 [ADORA2B] (relation type not given)
* 136982612 [ADORA2A]/136978635 [ADORA2B] -> Galphai group
* Sodium cation/Calcium cation is linked to 136980157 [P2RX4] (relation type not given)
* ATP is linked to MFS18 (relation type not given)
* Dopamine is linked to Dop2R and DAT (relation type not given)
* Dop2R -> Galphai group
* Galphai group -| 136974092 [ADCY5]
* Galphas -> 136974092 [ADCY5]
* 136974092 [ADCY5] is linked to 136978529 [PKA]/136983619 [PKA] via 3',5'-Cyclic AMP
* Dopamine is linked to 136968224 [SLC18A1_2] group (relation type not given)
* Serotonin is linked to 136986071 [HTR7], 136974528 [HTR1]/136985636 [HTR1] and SerT (relation type not given)
* 136974528 [HTR1]/136985636 [HTR1] -> Galphai group
* 136986071 [HTR7] -> Galphas
* Serotonin is linked to 136968224 [SLC18A1_2] group (relation type not given)

Genes
* 136978446: choline O-acetyltransferase-like [K00623; EC 2.3.1.6]
* 136990916: choline O-acetyltransferase-like [K00623; EC 2.3.1.6]
* 136982396: adrenergic receptor alpha-1B [K04136]
* 136984166: adrenergic receptor beta-1 [K04141]
* 136979361: histamine H2 receptor-like [K04142]
* Dop2R (136981012): dopamine receptor D2 [K04145]
* 136974897: histamine receptor H1 [K04149]
* 136974528: 5-hydroxytryptamine receptor-like [K04153]
* 136985636: 5-hydroxytryptamine receptor-like [K04153]
* 136986071: 5-hydroxytryptamine receptor 7 [K04163]
* 136982612: adenosine receptor A1-like [K04266]
* 136978635: adenosine receptor A2b-like [K04267]
* 136978529: cAMP-dependent protein kinase catalytic subunit 1 isoform X1 [K04345; EC 2.7.11.11]
* 136983619: cAMP-dependent protein kinase catalytic subunit beta-like isoform X1 [K04345; EC 2.7.11.11]
* Gbeta13F (136973279): guanine nucleotide-binding protein G(I)/G(S)/G(T) subunit beta-1 [K04536]
* 136982004: guanine nucleotide-binding protein subunit beta-5 [K04539]
* 136973845: guanine nucleotide-binding protein G(I)/G(S)/G(O) subunit gamma-7 [K04543]
* 136975507: metabotropic glutamate receptor 3 [K04606]
* mGluR (136977915): metabotropic glutamate receptor 3 [K04606]
* 136977914: metabotropic glutamate receptor 8 [K04610]
* 136983141: gamma-aminobutyric acid type B receptor subunit 2-like [K04615]
* Galphai (136983332): guanine nucleotide-binding protein G(i) subunit alpha [K04630]
* Galphas (136982964): guanine nucleotide-binding protein G(s) subunit alpha [K04632]
* Gat (136975789): (RefSeq) sodium- and chloride-dependent GABA transporter 1 [K05034]
* 136977527: sodium- and chloride-dependent GABA transporter 1-like isoform X1 [K05034]
* 136981403: sodium- and chloride-dependent GABA transporter 1-like isoform X1 [K05034]
* 136970469: sodium-dependent dopamine transporter-like [K05035]
* 136983947: sodium-dependent noradrenaline transporter-like isoform X1 [K05035]
* DAT (136990917): (RefSeq) sodium-dependent dopamine transporter [K05036]
* SerT (136990947): (RefSeq) sodium-dependent serotonin transporter [K05037]
* 136971547: sodium-dependent proline transporter-like isoform X1 [K05038]
* 136974805: sodium-dependent transporter bedraggled-like [K05038]
* 136975067: sodium-dependent proline transporter-like [K05038]
* 136975104: sodium- and chloride-dependent glycine transporter 2-like isoform X1 [K05038]
* 136975107: sodium- and chloride-dependent glycine transporter 2-like isoform X1 [K05038]
* 136978072: sodium- and chloride-dependent glycine transporter 1-like [K05038]
* 136978901: sodium- and chloride-dependent GABA transporter 1-like [K05038]
* 136981940: sodium- and chloride-dependent glycine transporter 1-like isoform X1 [K05038]
* 136982564: sodium- and chloride-dependent GABA transporter 1-like isoform X1 [K05038]
* 136982579: sodium- and chloride-dependent glycine transporter 1-like [K05038]
* 136984883: sodium- and chloride-dependent GABA transporter 1-like isoform X1 [K05038]
* 136987873: sodium- and chloride-dependent glycine transporter 1-like [K05038]
* 136987889: sodium- and chloride-dependent glycine transporter 1-like isoform X1 [K05038]
* 136988720: sodium- and chloride-dependent glycine transporter 1-like [K05038]
* 136977469: sodium- and chloride-dependent GABA transporter 2-like [K05045]
* 136988462: sodium- and chloride-dependent betaine transporter-like isoform X1 [K05045]
* 136981743: gamma-aminobutyric acid receptor subunit alpha-1-like [K05175]
* 136981766: gamma-aminobutyric acid receptor alpha-like [K05175]
* 136968175: gamma-aminobutyric acid receptor subunit beta-like isoform X1 [K05181]
* 136981745: gamma-aminobutyric acid receptor subunit beta-like [K05181]
* 136977231: glutamate receptor 2 [K05198]
* 136968165: glutamate receptor 1-like isoform X1 [K05199]
* 136975157: glutamate receptor 1-like isoform X1 [K05199]
* 136976691: glutamate receptor 1-like [K05199]
* 136981749: glutamate receptor 1-like isoform X1 [K05199]
* 136977170: glutamate receptor, ionotropic kainate 2 [K05202]
* 136972791: glutamate receptor ionotropic, NMDA 1 [K05208]
* 136980157: P2X purinoceptor 4 [K05218]
* 136977589: excitatory amino acid transporter 2-like [K05613]
* 136980717: excitatory amino acid transporter-like [K05613]
* Eaat1 (136969012): (RefSeq) excitatory amino acid transporter 1 [K05614]
* 136977310: excitatory amino acid transporter 3-like [K05614]
* 136978279: LOW QUALITY PROTEIN: 1-phosphatidylinositol 4,5-bisphosphate phosphodiesterase-like [K05858; EC 3.1.4.11]
* 136985683: adenylate cyclase 1 [K08041; EC 4.6.1.1]
* Ac3 (136990679): adenylate cyclase 3 [K08043; EC 4.6.1.1]
* 136974092: adenylate cyclase 5 [K08045; EC 4.6.1.1]
* Ac13E (136982231): adenylate cyclase 9 [K08049; EC 4.6.1.1]
* 136968224: synaptic vesicular amine transporter-like isoform X1 [K08155]
* 136968580: synaptic vesicular amine transporter-like [K08155]
* 136968605: synaptic vesicular amine transporter-like [K08155]
* 136975342: synaptic vesicular amine transporter-like isoform X1 [K08155]
* 136974914: vesicular glutamate transporter 1-like [K12302]
* 136982845: vesicular glutamate transporter 2-like [K12302]
* MFS18 (136987577): (RefSeq) voltage-gated purine nucleotide uniporter SLC17A9 [K12303]
* ChT (136983417): (RefSeq) high-affinity choline transporter 1 isoform X1 [K14387]
* mah (136976954): (RefSeq) uncharacterized protein mah isoform X1 [K15015]
* VGAT (136987572): (RefSeq) vesicular inhibitory amino acid transporter [K15015]
